# Linoleic acid metabolism - Neofusicoccum parvum
KEGG pathway npa00591
Organism: Neofusicoccum parvum (Eukaryotes > Fungi > Ascomycetes > Dothideomycetes)
The steps and any description are KEGG's general ones. This genome's genes are matched to them by orthology.
Class: Metabolism > Lipid metabolism

[Reactions]
  Phosphatidylcholine => Linoleate. Phosphatidylcholine + H2O <=> 1-Acyl-sn-glycero-3-phosphocholine + Linoleate (R07064, EC 3.1.1.4). Catalysed by TAG lipase / steryl ester hydrolase / phospholipase A2 / LPA acyltransferase: UCRNP2_4349; cytosolic phospholipase A2: UCRNP2_3425.
  Linoleate => (8E,10R,12Z)-10-Hydroperoxy-8,12-octadecadienoate. Linoleate + Oxygen <=> (8E,10R,12Z)-10-Hydroperoxy-8,12-octadecadienoate (R09811, EC 1.13.11.62). Catalysed by linoleate 10R-lipoxygenase: UCRNP2_8049.
